A KEGG organism pathway
Organism: Thermoclostridium stercorarium subsp. stercorarium DSM 8532 (Prokaryotes > Bacteria > Clostridia > Thermoclostridium)
Derived from the reference map by orthology, which does not show that the pathway is active here.

Reactions
CDP-choline + (FucNAc4N)1 (GalNAc)2 (Glc)1 (Rib-ol)1 (P)1 (PP-Und)1 => (Cho)1 (FucNAc4N)1 (GalNAc)2 (Glc)1 (Rib-ol)1 (P)2 (PP-Und)1. CDP-choline + G13199 <=> CMP + G13200 (R12821, EC 2.7.8.-). Catalysed by lipopolysaccharide cholinephosphotransferase: Clst_0137, Clst_0147.
di-trans,poly-cis-Undecaprenyl diphosphate => di-trans,poly-cis-Undecaprenyl phosphate. di-trans,poly-cis-Undecaprenyl diphosphate + H2O <=> di-trans,poly-cis-Undecaprenyl phosphate + Orthophosphate (R05627, EC 3.6.1.27). Catalysed by undecaprenyl-diphosphatase: uppP (Clst_2299).
UDP-N-acetyl-D-glucosamine + di-trans,poly-cis-Undecaprenyl phosphate => N-Acetyl-alpha-D-glucosaminyl-diphospho-ditrans,octacis-undecaprenol. UDP-N-acetyl-D-glucosamine + di-trans,poly-cis-Undecaprenyl phosphate <=> N-Acetyl-alpha-D-glucosaminyl-diphospho-ditrans,octacis-undecaprenol + UMP (R12859, EC 2.7.8.33). Catalysed by UDP-GlcNAc:undecaprenyl-phosphate/decaprenyl-phosphate GlcNAc-1-phosphate transferase: Clst_2450.
N-Acetyl-alpha-D-glucosaminyl-diphospho-ditrans,octacis-undecaprenol + UDP-N-acetyl-D-mannosamine => N-Acetyl-beta-D-mannosaminyl-(1->4)-N-acetyl-alpha-D-glucosaminyl-diphospho-ditrans,octacis-undecaprenol. UDP-N-acetyl-D-mannosamine + N-Acetyl-alpha-D-glucosaminyl-diphospho-ditrans,octacis-undecaprenol <=> N-Acetyl-beta-D-mannosaminyl-(1->4)-N-acetyl-alpha-D-glucosaminyl-diphospho-ditrans,octacis-undecaprenol + UDP (R06129, EC 2.4.1.187). Catalysed by N-acetylglucosaminyldiphosphoundecaprenol N-acetyl-beta-D-mannosaminyltransferase: Clst_2401.
UDP-D-glucose + 1,2-Diacyl-sn-glycerol => alpha-Glc-DAG. UDP-D-glucose + 1,2-Diacyl-sn-glycerol <=> UDP + alpha-Glc-DAG (R12902, EC 2.4.1.337). Catalysed by 1,2-diacylglycerol 3-alpha-glucosyltransferase: Clst_0740, Clst_1669.

Other genes on the map
Clst_2096: transcriptional attenuator [K01005; EC 2.7.8.-]
Clst_2041: transcriptional attenuator [K01005; EC 2.7.8.-]
Clst_2608: transcriptional attenuator [K01005; EC 2.7.8.-]

This pathway is Teichoic acid biosynthesis - Thermoclostridium stercorarium subsp. stercorarium DSM 8532.
KEGG pathway csd00552
Class: Metabolism > Glycan biosynthesis and metabolism

Teichoic acids (TAs) are a class of cell surface glycopolymers found in the cell wall of Gram-positive bacteria. They are anionic polymers consisting of glycerol phosphate (GroP) or ribitol phosphate (RboP) repeat units linked by phosphodiester bonds. There are two types of teichoic acids: wall teichoic acid (WTA), which is attached to peptidoglycan by a disaccharide linkage unit, and lipoteichoic acid (LTA), which is attached to the plasma membrane by the Glc-DAG anchor. The repat units of both WTA and LTA may further be modified by glycosyl residues and/or D-alanine esters, generating structural variations.
